One carbon pool by folate - Hydrogenobacter thermophilus
KEGG pathway hth00670
Organism: Hydrogenobacter thermophilus (Prokaryotes > Bacteria > Aquificota > Hydrogenobacter)
Derived from the reference map by orthology, which does not show that the pathway is active here.
Class: Metabolism > Metabolism of cofactors and vitamins

C1-unit interconversion, prokaryotes (module M00140, partly present):
(1) Tetrahydrofolate <=> 5,10-Methylenetetrahydrofolate. 5,10-Methylenetetrahydrofolate + Glycine + H2O <=> Tetrahydrofolate + L-Serine (R00945, EC 2.1.2.1). Catalysed by glycine hydroxymethyltransferase: glyA (HTH_1832).
(2) 5,10-Methylenetetrahydrofolate <=> 5,10-Methenyltetrahydrofolate. 5,10-Methylenetetrahydrofolate + NADP+ <=> 5,10-Methenyltetrahydrofolate + NADPH (R01220, EC 1.5.1.5). Catalysed by methylenetetrahydrofolate dehydrogenase (NADP+) / methenyltetrahydrofolate cyclohydrolase: folD (HTH_0629).
(3) 5,10-Methenyltetrahydrofolate <=> 10-Formyltetrahydrofolate. 5,10-Methenyltetrahydrofolate + H2O <=> 10-Formyltetrahydrofolate + H+ (R01655, EC 3.5.4.9). Catalysed by methylenetetrahydrofolate dehydrogenase (NADP+) / methenyltetrahydrofolate cyclohydrolase: folD.
(4) 10-Formyltetrahydrofolate <=> Tetrahydrofolate. Reaction R00943. No gene is listed for this step.

Methionine degradation (module M00035, partly present):
(1) L-Methionine => S-Adenosyl-L-methionine. Orthophosphate + Diphosphate + S-Adenosyl-L-methionine <=> ATP + L-Methionine + H2O (R00177, EC 2.5.1.6). Catalysed by S-adenosylmethionine synthetase: metK2 (HTH_0608), metK1 (HTH_1593).
(2) S-Adenosyl-L-methionine => S-Adenosyl-L-homocysteine. Reaction R04858. No gene is listed for this step.
(3) S-Adenosyl-L-homocysteine => L-Homocysteine. S-Adenosyl-L-homocysteine + H2O <=> Adenosine + L-Homocysteine (R00192, EC 3.13.2.1). Catalysed by adenosylhomocysteinase: sam1 (HTH_0123).
(4) L-Serine + L-Homocysteine => L-Cystathionine. Reaction R01290. No gene is listed for this step.

Further reactions:
  Tetrahydrofolate <=> 5,10-Methylenetetrahydrofolate. [Protein]-S8-aminomethyldihydrolipoyllysine + Tetrahydrofolate <=> Dihydrolipoylprotein + 5,10-Methylenetetrahydrofolate + Ammonia (R04125, EC 2.1.2.10). Catalysed by glycine cleavage system T protein (aminomethyltransferase): gcvT (HTH_0609).
  5,10-Methylenetetrahydrofolate <=> Tetrahydrofolate. 5,10-Methylenetetrahydrofolate + dUMP + NADPH + H+ <=> Tetrahydrofolate + dTMP + NADP+ (R06613, EC 2.1.1.148). Catalysed by thymidylate synthase (FAD): thyX (HTH_1369).
  5,10-Methylenetetrahydrofolate => 5-Methyltetrahydrofolate. 5-Methyltetrahydrofolate + NAD+ <=> 5,10-Methylenetetrahydrofolate + NADH + H+ (R07168, EC 1.5.1.54). Catalysed by methylenetetrahydrofolate reductase (NADH): metF (HTH_0616).
  5,10-Methenyltetrahydrofolate => Folinic acid. Folinic acid <=> 5,10-Methenyltetrahydrofolate + H2O (R02300, EC 2.1.2.10). Catalysed by glycine cleavage system T protein (aminomethyltransferase): gcvT.
  Folinic acid => 5,10-Methenyltetrahydrofolate. ATP + Folinic acid + H+ <=> ADP + Orthophosphate + 5,10-Methenyltetrahydrofolate (R02301, EC 6.3.3.2). Catalysed by 5-formyltetrahydrofolate cyclo-ligase: HTH_0042.
  5,10-Methenyltetrahydrofolate => Tetrahydrofolate. 5'-Phosphoribosylglycinamide + 5,10-Methenyltetrahydrofolate + H2O <=> 5'-Phosphoribosyl-N-formylglycinamide + Tetrahydrofolate (R04326, EC 2.1.2.2). Catalysed by phosphoribosylglycinamide formyltransferase 1: purN (HTH_1492).
  10-Formyltetrahydrofolate <=> Tetrahydrofolate. 10-Formyltetrahydrofolate + 5'-Phosphoribosylglycinamide <=> Tetrahydrofolate + 5'-Phosphoribosyl-N-formylglycinamide (R04325, EC 2.1.2.2). Catalysed by phosphoribosylglycinamide formyltransferase 1: purN.
  10-Formyltetrahydrofolate <=> Tetrahydrofolate. 10-Formyltetrahydrofolate + 1-(5'-Phosphoribosyl)-5-amino-4-imidazolecarboxamide <=> Tetrahydrofolate + 1-(5'-Phosphoribosyl)-5-formamido-4-imidazolecarboxamide (R04560, EC 2.1.2.3). Catalysed by phosphoribosylaminoimidazolecarboxamide formyltransferase / IMP cyclohydrolase: purH (HTH_1621).

Other genes on the map:
  gcvP (HTH_1536): glycine dehydrogenase (decarboxylating) [K00282; EC 1.4.4.2]
  HTH_0568: glycine dehydrogenase subunit 2 [K00283; EC 1.4.4.2]
  lpdA2 (HTH_1209): dihydrolipoyl dehydrogenase [K00382; EC 1.8.1.4]
  HTH_1496: pyruvate/2-oxoglutarate dehydrogenase complex E3 component [K00382; EC 1.8.1.4]
  gcvH1 (HTH_0934): glycine cleavage system protein H [K02437]
  gcvH2 (HTH_1287): glycine cleavage system protein H [K02437]
  gcvH5 (HTH_1535): glycine cleavage system H protein [K02437]
  gcvH4 (HTH_1874): glycine cleavage system H protein [K02437]
  gcvH3 (HTH_1877): glycine cleavage system H protein [K02437]

Modules complete in this genome:
  Glycine cleavage system (M00621)
